# RNA biosynthesis > DNA-dependent RNA polymerase (Pol) complexes > Pol II catalytic components

Organism: Miscanthus sinensis
Source: MapMan bin assignment (PLAZA 5.0)

RNA biosynthesis > DNA-dependent RNA polymerase (Pol) complexes > Pol II catalytic components > subunit 1 (2):
- Misin07G171000
- Misin06G251900

RNA biosynthesis > DNA-dependent RNA polymerase (Pol) complexes > Pol II catalytic components > subunit 2 (1):
- Misin01G133500

Identifier: 15.1.2
Parent bin: RNA biosynthesis > DNA-dependent RNA polymerase (Pol) complexes
Child terms with annotated genes: RNA biosynthesis > DNA-dependent RNA polymerase (Pol) complexes > Pol II catalytic components > subunit 1 (2); RNA biosynthesis > DNA-dependent RNA polymerase (Pol) complexes > Pol II catalytic components > subunit 2 (1)
